Organism: Durio zibethinus
Source: MapMan bin assignment (PLAZA 5.0)

Genes assigned to this bin (4):
Duzib147G0681, Duzib147G1576, Duzib264G0944, Duzib264G1213

MapMan bin: Amino acid metabolism > biosynthesis > shikimate family > shikimate pathway > shikimate kinase
Identifier: 4.1.5.1.4
Parent bin: Amino acid metabolism > biosynthesis > shikimate family > shikimate pathway
